L-arginine biosynthesis in Bacteroides salyersiae CL02T12C01

Class: Amino-acid biosynthesis. Proteins placed by automatic annotation (unreviewed entries).

Sub-pathway: N(2)-acetyl-L-ornithine from L-glutamate
Step 2 of 4: acetylglutamate kinase (EC 2.7.2.8). Genes: argB (HMPREF1071_01427, I9TC16)
  N-acetyl-L-glutamate + ATP = N-acetyl-L-glutamyl 5-phosphate + ADP [RHEA:14629]
Step 3 of 4: N-acetyl-gamma-glutamyl-phosphate reductase (EC 1.2.1.38). Genes: argC (HMPREF1071_01101, I8YZ84)
  N-acetyl-L-glutamate 5-semialdehyde + phosphate + NADP(+) = N-acetyl-L-glutamyl 5-phosphate + NADPH + H(+) [RHEA:21588]

Sub-pathway: carbamoyl phosphate from bicarbonate
Step 1 of 1: carbamoyl-phosphate synthase (glutamine-hydrolyzing) (EC 6.3.5.5). Genes: carA (HMPREF1071_02600, I8YFR9)
  hydrogencarbonate + L-glutamine + 2 ATP + H2O = carbamoyl phosphate + L-glutamate + 2 ADP + phosphate + 2 H(+) [RHEA:18633]
  L-glutamine + H2O = L-glutamate + NH4(+) [RHEA:15889]

Sub-pathway: L-arginine from L-ornithine and carbamoyl phosphate
Step 3 of 3: argininosuccinate lyase (EC 4.3.2.1). Genes: argH (HMPREF1071_01123, I9I3S9)
  2-(N(omega)-L-arginino)succinate = fumarate + L-arginine [RHEA:24020]

Not placed at a step:
Member: N-succinylornithine carbamoyltransferase (EC 2.1.3.11). Genes: argF' (HMPREF1071_01142, I9TF10)
  N(2)-succinyl-L-ornithine + carbamoyl phosphate = N(2)-succinyl-L-citrulline + phosphate + H(+) [RHEA:25884]
Other members. Genes: argR (HMPREF1071_01098, I9I4Q5), HMPREF1071_01100 (I9TFD2)
